Pathway: Methane metabolism - Metarhizium acridum
KEGG pathway maw00680
Organism: Metarhizium acridum (Eukaryotes > Fungi > Ascomycetes > Sordariomycetes)
Derived from the reference map by orthology, which does not show that the pathway is active here.
Class: Metabolism > Energy metabolism

Methane is metabolized principally by methanotrophs and methanogens in the global carbon cycle. Methanotrophs consume methane as the only source of carbon, while methanogens produce methane as a metabolic byproduct. Methylotrophs, which are microorganisms that can obtain energy for growth by oxidizing one-carbon compounds, such as methanol and methane, are situated between methanotrophs and methanogens. Methanogens can obtain energy for growth by converting a limited number of substrates to methane under anaerobic conditions. Three types of methanogenic pathways are known: CO2 to methane, methanol to methane, and acetate to methane. Methanogens use 2-mercaptoethanesulfonate (CoM; coenzyme M) as the terminal methyl carrier in methanogenesis and have four enzymes for CoM biosynthesis. Coenzyme B-Coenzyme M heterodisulfide reductase (Hdr), requiring for the final reaction steps of methanogenic pathway, is divided into two types: cytoplasmic HdrABC in most methanogens and membrane-bound HdrED in Methanosarcina species. In methanotrophs and methyltrophs methane is oxidized to form formaldehyde, which is at the diverging point for further oxidation to CO2 for energy source and assimilation for biosynthesis. There are three pathways that convert formaldehyde to C2 or C3 compounds: serine pathway, ribulose monophosphate pathway, and xylulose monophosphate pathway. The first two pathways are found in prokaryotes and the third is found in yeast. As a special case of methylotrophs, various amines can be used as carbon sources in trimethylamine metabolism.

Serine biosynthesis, glycerate-3P => serine (module M00020, complete in this genome):
1. 3-Phospho-D-glycerate => 3-Phosphonooxypyruvate. 3-Phospho-D-glycerate + NAD+ <=> 3-Phosphonooxypyruvate + NADH + H+ (R01513, EC 1.1.1.95). Catalysed by D-3-phosphoglycerate dehydrogenase / 2-oxoglutarate reductase: MAC_02396.
2. 3-Phosphonooxypyruvate => O-Phospho-L-serine. O-Phospho-L-serine + 2-Oxoglutarate <=> 3-Phosphonooxypyruvate + L-Glutamate (R04173, EC 2.6.1.52). Catalysed by phosphoserine aminotransferase: MAC_07927, MAC_05865.
3. O-Phospho-L-serine => L-Serine. O-Phospho-L-serine + H2O <=> L-Serine + Orthophosphate (R00582, EC 3.1.3.3). Catalysed by phosphoserine phosphatase: MAC_06095.

Formaldehyde assimilation, xylulose monophosphate pathway (module M00344, partly present):
1. Formaldehyde => Glycerone. Reaction R01440. No gene is listed for this step.
2. Glycerone => Glycerone phosphate. ATP + Glycerone <=> ADP + Glycerone phosphate (R01011, EC 2.7.1.29). Catalysed by triose/dihydroxyacetone kinase / FAD-AMP lyase (cyclizing): MAC_01183, MAC_05967.
3. Glycerone phosphate <=> D-Fructose 1,6-bisphosphate. D-Fructose 1,6-bisphosphate <=> Glycerone phosphate + D-Glyceraldehyde 3-phosphate (R01068, EC 4.1.2.13). Catalysed by fructose-bisphosphate aldolase, class II: MAC_08874.
4. D-Fructose 1,6-bisphosphate => D-Fructose 6-phosphate. D-Fructose 1,6-bisphosphate + H2O <=> D-Fructose 6-phosphate + Orthophosphate (R00762, EC 3.1.3.11). Catalysed by fructose-1,6-bisphosphatase I: MAC_09839.

Further reactions:
Glycine => L-Serine. 5,10-Methylenetetrahydrofolate + Glycine + H2O <=> Tetrahydrofolate + L-Serine (R00945, EC 2.1.2.1). Catalysed by glycine hydroxymethyltransferase: MAC_05591, MAC_04626, MAC_00791.
L-Serine => Hydroxypyruvate. L-Serine + Glyoxylate <=> Hydroxypyruvate + Glycine (R00588, EC 2.6.1.45). Catalysed by alanine-glyoxylate transaminase / serine-glyoxylate transaminase / serine-pyruvate transaminase: MAC_03614.
2-Phospho-D-glycerate <=> Phosphoenolpyruvate. 2-Phospho-D-glycerate <=> Phosphoenolpyruvate + H2O (R00658, EC 4.2.1.11). Catalysed by enolase 1/2/3: MAC_04594.
Acetate <=> Acetyl phosphate. ATP + Acetate <=> ADP + Acetyl phosphate (R00315, EC 2.7.2.1). Catalysed by acetate kinase: MAC_07132.
Acetate <=> Acetyl-CoA. ATP + Acetate + CoA <=> AMP + Diphosphate + Acetyl-CoA (R00235, EC 6.2.1.1). Catalysed by acetyl-CoA synthetase: MAC_06547.
D-Fructose 6-phosphate => D-Fructose 1,6-bisphosphate. ATP + D-Fructose 6-phosphate <=> ADP + D-Fructose 1,6-bisphosphate (R00756, EC 2.7.1.11). Catalysed by 6-phosphofructokinase 1: MAC_04898.
L-Serine => 5,10-Methylenetetrahydromethanopterin. L-Serine + 5,6,7,8-Tetrahydromethanopterin <=> 5,10-Methylenetetrahydromethanopterin + Glycine + H2O (R09099, EC 2.1.2.1). Catalysed by glycine hydroxymethyltransferase: MAC_05591, MAC_04626, MAC_00791.
2-Phospho-D-glycerate <=> 3-Phospho-D-glycerate (R01518, EC 5.4.2.12). Catalysed by 2,3-bisphosphoglycerate-independent phosphoglycerate mutase: MAC_01915.
Formate => CO2. Formate + NAD+ <=> H+ + CO2 + NADH (R00519, EC 1.17.1.9). Catalysed by formate dehydrogenase: MAC_08932.
S-(Hydroxymethyl)glutathione => S-Formylglutathione. S-(Hydroxymethyl)glutathione + NAD+ <=> S-Formylglutathione + NADH + H+ (R06983, EC 1.1.1.284). Catalysed by S-(hydroxymethyl)glutathione dehydrogenase / alcohol dehydrogenase: MAC_03913.
S-Formylglutathione => Formate. S-Formylglutathione + H2O <=> Formate + Glutathione (R00527, EC 3.1.2.12). Catalysed by S-formylglutathione hydrolase: MAC_07187.
Methanol => Formaldehyde. Methanol + Oxygen <=> Formaldehyde + Hydrogen peroxide (R00608, EC 1.1.3.13). Catalysed by alcohol oxidase: MAC_01220.

Compounds on the reference map, across all species:
CO2; Pyruvate; Acetyl-CoA; Acetate; Oxaloacetate; Glycine; Glyoxylate; Formate; L-Serine; Formaldehyde; Phosphoenolpyruvate; L-Tyrosine; D-Fructose 6-phosphate; Tetrahydrofolate; Glycerone phosphate; D-Glyceraldehyde 3-phosphate; Methanol; 5,10-Methylenetetrahydrofolate; (S)-Malate; Hydroxypyruvate; Glycerone; 3-Phospho-D-glycerate; D-Ribulose 5-phosphate; Methylamine; Acetyl phosphate; D-Xylulose 5-phosphate; CO; D-Glycerate; 2-Oxoadipate; D-Fructose 1,6-bisphosphate; Tyramine; Dimethylamine; Trimethylamine; Sulfoacetaldehyde; 2-Phospho-D-glycerate; Methanofuran; Coenzyme F420; Formylmethanofuran; O-Phospho-L-serine; S-Formylglutathione; N-Methyl-L-glutamate; Reduced coenzyme F420; Trimethylamine N-oxide; 5,6,7,8-Tetrahydromethanopterin; 5-Formyl-5,6,7,8-tetrahydromethanopterin; Methane; 3-Phosphonooxypyruvate; Coenzyme M; 2-(Methylthio)ethanesulfonate; 5,10-Methenyltetrahydromethanopterin; L-Malyl-CoA; 5,10-Methylenetetrahydromethanopterin; 5-Methyl-5,6,7,8-tetrahydromethanopterin; Coenzyme B; 5-Amino-6-(1-D-ribitylamino)uracil; Coenzyme M 7-mercaptoheptanoylthreonine-phosphate heterodisulfide; 3-Sulfopyruvate; D-arabino-Hex-3-ulose 6-phosphate; (2R)-O-Phospho-3-sulfolactate; (2R)-3-Sulfolactate; S-(Hydroxymethyl)glutathione; (R)-(Homo)2-citrate; 2-Oxopimelate; 2-Oxosuberate; 7-Oxoheptanoic acid; 7-Mercaptoheptanoic acid; 7-Mercaptoheptanoylthreonine; (-)-threo-Iso(homo)2-citrate; (R)-(Homo)3-citrate; (-)-threo-Iso(homo)3-citrate; 5-Methyl-H4SPT; Tetrahydrosarcinapterin; Coenzyme F420-3; Coenzyme F420-1; Coenzyme F420-0; 7,8-Didemethyl-8-hydroxy-5-deazariboflavin; (2S)-Lactyl-2-diphospho-5'-guanosine; (2S)-2-Phospholactate; cis-(Homo)2-aconitate; cis-(Homo)3-aconitate; gamma-Glutamyltyramine; (5-Formylfuran-3-yl)methyl phosphate; [5-(Aminomethyl)furan-3-yl]methyl phosphate; [5-(Aminomethyl)furan-3-yl]methyl diphosphate; (4-{4-[2-(gamma-L-Glutamylamino)ethyl]phenoxymethyl}furan-2-yl)methanamine; 5-Amino-5-(4-hydroxybenzyl)-6-(D-ribitylimino)-5,6-dihydrouracil; Dehydro coenzyme F420-0; Enolpyruvoyl-2-diphospho-5'-guanosine

Modules complete in this genome:
Serine biosynthesis, glycerate-3P => serine (M00020)

Related pathways:
Glycolysis / Gluconeogenesis; Pentose phosphate pathway; Glycine, serine and threonine metabolism; Lysine biosynthesis; Glyoxylate and dicarboxylate metabolism; Riboflavin metabolism; Folate biosynthesis; Nitrogen metabolism; Sulfur metabolism
